Glycolysis in Lactococcus lactis subsp. lactis

Class: Carbohydrate degradation. Proteins placed by automatic annotation (unreviewed entries).

Sub-pathway: D-glyceraldehyde 3-phosphate and glycerone phosphate from D-glucose
Step 2 of 4: glucose-6-phosphate isomerase (EC 5.3.1.9). Genes: pgi (CYU10_000915, A0A0A7T915), pgi (A0A1I9RYQ9)
  alpha-D-glucose 6-phosphate = beta-D-fructose 6-phosphate [RHEA:11816]

Sub-pathway: pyruvate from D-glyceraldehyde 3-phosphate
Step 2 of 5: phosphoglycerate kinase (EC 2.7.2.3). Genes: pgk (E5FQK7)
  (2R)-3-phosphoglycerate + ATP = (2R)-3-phospho-glyceroyl phosphate + ADP [RHEA:14801]
